# Biosynthesis of various antibiotics - Streptomyces violaceusniger
KEGG pathway svl00998
Organism: Streptomyces violaceusniger (Prokaryotes > Bacteria > Actinomycetota > Streptomyces)
Genes are placed on KEGG's reference pathway by orthology. The organism may not use every step.
Class: Metabolism > Biosynthesis of other secondary metabolites

Reactions:
Anthraniloyl-CoA => 2-Methylquinolin-4-ol. Anthraniloyl-CoA + 2 Malonyl-CoA <=> 2-Methylquinolin-4-ol + 3 CO2 + 3 CoA (R12049, EC 2.3.1.-). Catalysed by acyl carrier protein: Strvi_5231, Strvi_8804, Strvi_6299, Strvi_8189, Strvi_8202, Strvi_0229, Strvi_7543.
L-Aspartate => (2S)-2-Nitrobutanedioate. L-Aspartate + 3 NADPH + 3 H+ + 3 Oxygen <=> (2S)-2-Nitrobutanedioate + 3 NADP+ + 4 H2O (R12907, EC 1.14.13.248). Catalysed by L-aspartate N-monooxygenase (nitrosuccinate-forming): Strvi_7458.
